One subsystem of AGORA2 Actinomyces polynesiensis DSM 27066, a genome-scale metabolic model of Actinomyces polynesiensis DSM 27066, version 2.01: 8 reactions and 12 genes.

1. chorismate mutase, EC 5.4.99.5
   chorismate => Prephenate  (cytosol)
   Genes: TA90_RS00800 or TA90_RS04430

2. prephenate dehydratase, EC 4.2.1.51
   H+ + Prephenate => CO2 + H2O + keto-phenylpyruvate  (cytosol)
   Genes: TA90_RS04430 or TA90_RS00800

3. Phenylalanine Transaminase, EC 2.6.1.1, 2.6.1.42, 2.6.1.5, 2.6.1.57, 2.6.1.58, 2.6.1.9
   2-Oxoglutarate + L-phenylalanine <=> L-glutamate + keto-phenylpyruvate  (cytosol)
   Genes: (TA90_RS04590 and TA90_RS01605) or (TA90_RS10100 or TA90_RS01065 or TA90_RS03865)

4. 3-deoxy-D-arabino-heptulosonate 7-phosphate synthetase, EC 4.1.2.15
   D-Erythrose 4-phosphate + H2O + Phosphoenolpyruvate => 2-Dehydro-3-deoxy-D-arabino-heptonate 7-phosphate + phosphate  (cytosol)
   Genes: TA90_RS11385

5. 3-dehydroquinate synthase, EC 4.2.3.4
   2-Dehydro-3-deoxy-D-arabino-heptonate 7-phosphate => 3-Dehydroquinate + phosphate  (cytosol)
   Genes: TA90_RS06290

6. 3-dehydroquinate dehydratase, irreversible, EC 4.2.1.10
   3-Dehydroquinate => 3-Dehydroshikimate + H2O  (cytosol)
   Genes: TA90_RS01030

7. shikimate dehydrogenase, EC 1.1.1.25
   3-Dehydroshikimate + H+ + NADPH <=> NADP+ + Shikimate  (cytosol)
   Genes: TA90_RS06310

8. 3-phosphoshikimate 1-carboxyvinyltransferase, EC 2.5.1.19
   Phosphoenolpyruvate + Shikimate 5-phosphate <=> 5-O-(1-Carboxyvinyl)-3-phosphoshikimate + phosphate  (cytosol)
   Genes: TA90_RS07200

Subsystem: Phenylalanine metabolism